Organism: Tripterygium wilfordii
Source: MapMan bin assignment (PLAZA 5.0)

Genes assigned to this bin (2):
- TWI18G0845
- TWI63G0391

MapMan bin: RNA processing > organelle machinery > pre-mRNA splicing > plastidial RNA splicing > group-II intron splicing > CRS2-CAF splicing factor complexes > component CAF
Identifier: 16.11.4.1.1.9.2
Parent bin: RNA processing > organelle machinery > pre-mRNA splicing > plastidial RNA splicing > group-II intron splicing > CRS2-CAF splicing factor complexes
